One subsystem of AGORA2 Bacteroides neonati MS4, a genome-scale metabolic model of Bacteroides neonati MS4, version 2.01: 4 reactions and 4 genes.

1. L,L-diaminopimelate aminotransferase, EC 2.6.1.83
   LL-2,6-Diaminoheptanedioate + 2-Oxoglutarate <=> L-glutamate + H2O + H+ + 2,3,4,5-Tetrahydrodipicolinate  (cytosol)
   Genes: TY03_RS11615

2. diaminopimelate decarboxylase, EC 4.1.1.20
   meso-2,6-Diaminoheptanedioate + H+ => CO2 + L-lysine  (cytosol)
   Genes: TY03_RS17695 or TY03_RS02650

3. Lysine 2,3-aminomutase (EC 5.4.3.2)
   L-lysine <=> (3S)-3,6-Diaminohexanoate  (cytosol)
   Genes: TY03_RS06275

4. L-2-Amino-6-oxopimelate conversion to 2,3,4,5-Tetrahydrodipicolinate (spontaneous)
   L-2-Amino-6-oxopimelate => H2O + H+ + 2,3,4,5-Tetrahydrodipicolinate  (cytosol)

Subsystem: Lysine metabolism